IMP biosynthesis via de novo pathway in Gopherus evgoodei

Class: Purine metabolism. Proteins placed by automatic annotation (unreviewed entries).

Sub-pathway: 5-amino-1-(5-phospho-D-ribosyl)imidazole from N(2)-formyl-N(1)-(5-phospho-D-ribosyl)glycinamide
Step 2 of 2: phosphoribosylformylglycinamidine cyclo-ligase (EC 6.3.3.1); phosphoribosylamine--glycine ligase (EC 6.3.4.13); phosphoribosylglycinamide formyltransferase 1 (EC 2.1.2.2). Genes: LOC115644292 (A0A8C4VP55), GART (A0A8C4VQF7)
  2-formamido-N(1)-(5-O-phospho-beta-D-ribosyl)acetamidine + ATP = 5-amino-1-(5-phospho-beta-D-ribosyl)imidazole + ADP + phosphate + H(+) [RHEA:23032]
  5-phospho-beta-D-ribosylamine + glycine + ATP = N(1)-(5-phospho-beta-D-ribosyl)glycinamide + ADP + phosphate + H(+) [RHEA:17453]
  N(1)-(5-phospho-beta-D-ribosyl)glycinamide + (6R)-10-formyltetrahydrofolate = N(2)-formyl-N(1)-(5-phospho-beta-D-ribosyl)glycinamide + (6S)-5,6,7,8-tetrahydrofolate + H(+) [RHEA:15053]

Sub-pathway: 5-amino-1-(5-phospho-D-ribosyl)imidazole-4-carboxamide from 5-amino-1-(5-phospho-D-ribosyl)imidazole-4-carboxylate
Step 2 of 2: adenylosuccinate lyase (EC 4.3.2.2). Genes: ADSL (A0A8C4VK67)
  N(6)-(1,2-dicarboxyethyl)-AMP = fumarate + AMP [RHEA:16853]
  (2S)-2-[5-amino-1-(5-phospho-beta-D-ribosyl)imidazole-4-carboxamido]succinate = 5-amino-1-(5-phospho-beta-D-ribosyl)imidazole-4-carboxamide + fumarate [RHEA:23920]
Step 2 of 2: adenylosuccinate lyase (EC 4.3.2.2). Genes: ADSL (A0A8C4VHV1)
  (2S)-2-[5-amino-1-(5-phospho-beta-D-ribosyl)imidazole-4-carboxamido]succinate = 5-amino-1-(5-phospho-beta-D-ribosyl)imidazole-4-carboxamide + fumarate [RHEA:23920]
  N(6)-(1,2-dicarboxyethyl)-AMP = fumarate + AMP [RHEA:16853]

Sub-pathway: IMP from 5-formamido-1-(5-phospho-D-ribosyl)imidazole-4-carboxamide
Step 1 of 1: IMP cyclohydrolase (EC 3.5.4.10); phosphoribosylaminoimidazolecarboxamide formyltransferase (EC 2.1.2.3). Genes: ATIC (A0A8C4WN23)
  IMP + H2O = 5-formamido-1-(5-phospho-D-ribosyl)imidazole-4-carboxamide [RHEA:18445]
  (6R)-10-formyltetrahydrofolate + 5-amino-1-(5-phospho-beta-D-ribosyl)imidazole-4-carboxamide = 5-formamido-1-(5-phospho-D-ribosyl)imidazole-4-carboxamide + (6S)-5,6,7,8-tetrahydrofolate [RHEA:22192]
  10-formyldihydrofolate + 5-amino-1-(5-phospho-beta-D-ribosyl)imidazole-4-carboxamide = 5-formamido-1-(5-phospho-D-ribosyl)imidazole-4-carboxamide + 7,8-dihydrofolate [RHEA:59144]

Sub-pathway: N(1)-(5-phospho-D-ribosyl)glycinamide from 5-phospho-alpha-D-ribose 1-diphosphate
Step 1 of 2: amidophosphoribosyltransferase (EC 2.4.2.14). Genes: PPAT (A0A8C4VD40)
  5-phospho-beta-D-ribosylamine + L-glutamate + diphosphate = 5-phospho-alpha-D-ribose 1-diphosphate + L-glutamine + H2O [RHEA:14905]

Not placed at a step:
Other members. Genes: PAICS (A0A8C4VG25)
